Propanoate metabolism - Mycoplasmopsis columboralis
KEGG pathway mcou00640
Organism: Mycoplasmopsis columboralis (Prokaryotes > Bacteria > Mycoplasmatota > Mycoplasmopsis)
Genes are placed on KEGG's reference pathway by orthology. The organism may not use every step.
Class: Metabolism > Carbohydrate metabolism

[Reactions]
  Propanoyl phosphate <=> Propanoyl-CoA. Propanoyl-CoA + Orthophosphate <=> Propanoyl phosphate + CoA (R00921, EC 2.3.1.8). Catalysed by phosphate acetyltransferase: eutD (NCTC10179_00593).
  Enzyme N6-(dihydrolipoyl)lysine => Enzyme N6-(lipoyl)lysine. Enzyme N6-(dihydrolipoyl)lysine + NAD+ <=> Enzyme N6-(lipoyl)lysine + NADH + H+ (R07618, EC 1.8.1.4). Catalysed by dihydrolipoyl dehydrogenase: pdhC_2 (NCTC10179_00091).
  Propanoate <=> Propanoyl phosphate. ATP + Propanoate <=> ADP + Propanoyl phosphate (R01353, EC 2.7.2.1). Catalysed by acetate kinase: ackA (NCTC10179_00594).
